MapMan bin: Coenzyme metabolism > tetrahydrofolate metabolism > folyl-polyglutamate synthetase
Species: Physcomitrium patens
Database: MapMan bin assignment (MapMan store resource 542)
Identifier: 7.5.6
Parent bin: Coenzyme metabolism > tetrahydrofolate metabolism

Genes assigned to this bin (2):
- pp3c23_670v3.1
- pp3c24_9100v3.1
